EMBL GEMs Rhodococcus aetherivorans IcdP1: Valine, leucine, and isoleucine metabolism
Organism: Rhodococcus aetherivorans IcdP1
16 reactions and 14 genes.
The model file names no subsystems; reactions are grouped by the subsystem or pathway that their identifiers have in BiGG, VMH, KEGG or MetaCyc, so a group may be only a fragment of its pathway.

reaction | equation | compartment | EC | gene rule | PMID
Acetolactate synthase | H+ + 2 Pyruvate => (S)-2-Acetolactate + CO2 | cytosol | 2.2.1.6 | (OCS65_RS12390 and ilvN) or (ilvN and WP_050034269.1) | -
Dihydroxy-acid dehydratase (2,3-dihydroxy-3-methylbutanoate) | (R)-2,3-Dihydroxy-3-methylbutanoate => 3-Methyl-2-oxobutanoate + H2O | cytosol | 4.2.1.9 | OCS65_RS20685 or WP_029544422.1 or WP_050036452.1 | -
2-isopropylmalate synthase | 3-Methyl-2-oxobutanoate + Acetyl-CoA + H2O => 3-Carboxy-3-hydroxy-4-methylpentanoate + CoA + H+ | cytosol | 2.3.3.13 | leuA | -
2-isopropylmalate hydratase | 2-Isopropylmaleate + H2O <=> 3-Carboxy-3-hydroxy-4-methylpentanoate | cytosol | 4.2.1.33 | WP_006934266.1 and leuD | -
Valine dehydrogenase | H2O + NAD+ + L-Valine <=> 3-Methyl-2-oxobutanoate + H+ + NADH + Ammonium | cytosol | 1.4.1.23, 1.4.1.9 | WP_043800833.1 | -
Valine transaminase | 2-Oxoglutarate + L-Valine <=> 3-Methyl-2-oxobutanoate + L-Glutamate | cytosol | 2.6.1.6 | OCS65_RS13305 | -
Isoleucine transaminase | 2-Oxoglutarate + L-Isoleucine <=> (S)-3-Methyl-2-oxopentanoate + L-Glutamate | cytosol | 2.6.1.42 | OCS65_RS13305 | -
Leucine transaminase | 2-Oxoglutarate + L-Leucine <=> 4-Methyl-2-oxopentanoate + L-Glutamate | cytosol | 2.6.1.67 | OCS65_RS13305 | -
L leucine dehydrogenase | H2O + L-Leucine + NAD+ <=> 4-Methyl-2-oxopentanoate + H+ + NADH + Ammonium | cytosol | 1.4.1.9 | WP_043800833.1 | -
3-isopropylmalate dehydrogenase | 3-Carboxy-2-hydroxy-4-methylpentanoate + NAD+ => 3-Carboxy-4-methyl-2-oxopentanoate + H+ + NADH | cytosol | 1.1.1.85 | WP_029544413.1 | -
2-Oxo-4-methyl-3-carboxypentanoate decarboxylation | 3-Carboxy-4-methyl-2-oxopentanoate + H+ => 4-Methyl-2-oxopentanoate + CO2 | cytosol | 1.1.1.85 | none (spontaneous) | -
3-isopropylmalate dehydratase | 3-Carboxy-2-hydroxy-4-methylpentanoate <=> 2-Isopropylmaleate + H2O | cytosol | 4.2.1.33 | WP_006934266.1 and leuD | -
L-threonine deaminase | L-Threonine => 2-Oxobutanoate + Ammonium | cytosol | 4.3.1.19 | WP_050035356.1 | -
2-aceto-2-hydroxybutanoate synthase | 2-Oxobutanoate + H+ + Pyruvate => (S)-2-Aceto-2-hydroxybutanoate + CO2 | cytosol | 2.2.1.6 | - | -
Ketol-acid reductoisomerase (2-Acetolactate) | (S)-2-Aceto-2-hydroxybutanoate + H+ + NADPH <=> (R)-2,3-Dihydroxy-3-methylpentanoate + NADP+ | cytosol | 1.1.1.86 | WP_006934254.1 | -
Dihydroxy-acid dehydratase (2,3-dihydroxy-3-methylpentanoate) | (R)-2,3-Dihydroxy-3-methylpentanoate => (S)-3-Methyl-2-oxopentanoate + H2O | cytosol | 4.2.1.9 | OCS65_RS20685 or WP_029544422.1 | -